16bestgem Fragilariopsis cylindrus: dermatan sulfate biosynthesis
Organism: Fragilariopsis cylindrus
3 reactions and 1 gene.

- dermatan-[core protein] + 3'-phosphoadenylyl-sulfate -> [dermatan sulfate] containing 4-O-sulfo-N-acetyl-D-galactosamine + adenosine 3',5'-bisphosphate + H+ in the cytosol. 3'-phospho-5'-adenylyl sulfate:[dermatan]-N-acetyl-D-galactosamine 4-sulfotransferase, encoded by FRACYDRAFT_233107.
- 3'-phosphoadenylyl-sulfate + [dermatan-sulfate] containing 2-O-sulfo-α-L-iduronate -> H+ + dermatan sulfate containing 4-O-sulfo-N-acetyl-D-galactosamine and L-iduronate 2-O-sulfate + adenosine 3',5'-bisphosphate in the cytosol. RXN-22504, encoded by FRACYDRAFT_233107.
- dermatan sulfate containing 4-O-sulfo-N-acetyl-D-galactosamine and L-iduronate 2-O-sulfate + 3'-phosphoadenylyl-sulfate -> dermatan sulfate containing 4,6-di-O-sulfo-N-acetyl-D-galactosamine and L-iduronate 2-O-sulfate + adenosine 3',5'-bisphosphate + H+ in the cytosol. 3'-phosphoadenylyl-sulfate:[dermatan]-4-O-sulfo-N-acetyl-D-galactosamine 6-O-sulfotransferase, encoded by FRACYDRAFT_233107.